Nucleotide Metabolism in Geobacillus thermoleovorans KCTC 3570
Subsystem of EMBL GEMs Geobacillus thermoleovorans KCTC 3570, a genome-scale metabolic model of Geobacillus thermoleovorans KCTC 3570. It holds 4 reactions and 4 genes.
The model file names no subsystems; reactions are grouped by the subsystem or pathway that their identifiers have in BiGG, VMH, KEGG or MetaCyc, so a group may be only a fragment of its pathway.

1. Adenylate kinase (Inorganic triphosphate), EC 2.7.4.3
   AMP + Inorganic triphosphate <-> ADP + Diphosphate  (cytosol)
   Genes: GT3570_RS00695

2. CMP deaminase, EC 3.5.4.12
   CMP + H+ + H2O -> Ammonium + UMP  (cytosol)
   Genes: GT3570_RS12205

3. CTP synthase  NH3, EC 6.3.4.2
   ATP + Ammonium + UTP -> ADP + CTP + 2 H+ + Phosphate  (cytosol)
   Genes: GT3570_RS16645

4. 5-Methylcytosine aminohydrolase, EC 3.5.4.1
   H+ + H2O + 5-Methylcytosine <-> Ammonium + Thymine  (cytosol)
   Genes: tadA